Lipoprotein biosynthesis (diacylglyceryl transfer) in Seonamhaeicola algicola

Class: Protein modification. Proteins placed by automatic annotation (unreviewed entries).

Member: phosphatidylglycerol--prolipoprotein diacylglyceryl transferase (EC 2.5.1.145). Genes: lgt (FUA26_10485, A0A5C7ATT8)
  L-cysteinyl-[prolipoprotein] + a 1,2-diacyl-sn-glycero-3-phospho-(1'-sn-glycerol) = an S-1,2-diacyl-sn-glyceryl-L-cysteinyl-[prolipoprotein] + sn-glycerol 1-phosphate + H(+) [RHEA:56712]
